Photosynthesis > photorespiration > glycine decarboxylase complex > dihydrolipoyl dehydrogenase component L-protein
Anthoceros agrestis, MapMan bin assignment (PLAZA 5.0)

Identifier: 1.3.4.3
Parent bin: Photosynthesis > photorespiration > glycine decarboxylase complex

Genes assigned to this bin (1):
- AagrBONN_evm.TU.Sc2ySwM_117.3096
